L-alanine degradation via transaminase pathway in Burhinus bistriatus

Class: Amino-acid degradation. Proteins placed by automatic annotation (unreviewed entries).

Sub-pathway: pyruvate from L-alanine
Step 1 of 1: alanine transaminase (EC 2.6.1.2). Genes: Gpt2 (BURBIS_R08054, A0A7K4TG05)
  L-alanine + 2-oxoglutarate = pyruvate + L-glutamate [RHEA:19453]
